mevalonate pathway I

Organism: Marchantia polymorpha
Source: MpolymorphaCyc enzyme list, placed on PMN pathways by enzyme name (computationally predicted pathway/genome database)

Reaction steps:
1. 2 acetyl-CoA <=> acetoacetyl-CoA + coenzyme A (EC 2.3.1.16, 2.3.1.9; ACETYL-COA-ACETYLTRANSFER-RXN)
   enzyme: acetyl-CoA acetyltransferase, encoded by Mapoly0010s0153, Mapoly0032s0155
2. acetoacetyl-CoA + H2O + acetyl-CoA => H+ + coenzyme A + (S)-3-hydroxy-3-methylglutaryl-CoA (EC 2.3.3.10; HYDROXYMETHYLGLUTARYL-COA-SYNTHASE-RXN)
   enzyme: hydroxymethyl glutaryl-CoA synthase, encoded by Mapoly0020s0034
3. 2 H+ + 2 NADPH + (S)-3-hydroxy-3-methylglutaryl-CoA <=> 2 NADP+ + coenzyme A + (R)-mevalonate (EC 1.1.1.34; 1.1.1.34-RXN)
   enzyme: hydroxymethylglutaryl-CoA reductase, encoded by Mapoly0015s0085
4. (R)-mevalonate + ATP <=> H+ + (R)-5-phosphomevalonate + ADP (EC 2.7.1.36; MEVALONATE-KINASE-RXN)
   enzyme: mevalonate kinase, encoded by Mapoly0214s0007
5. (R)-5-phosphomevalonate + ATP <=> (R)-mevalonate diphosphate + ADP (EC 2.7.4.2; PHOSPHOMEVALONATE-KINASE-RXN)
   enzyme: phosphomevalonate kinase, encoded by Mapoly0108s0066
6. (R)-mevalonate diphosphate + ATP => phosphate + CO2 + 3-methylbut-3-en-1-yl diphosphate + ADP (EC 4.1.1.33; DIPHOSPHOMEVALONTE-DECARBOXYLASE-RXN)
   enzyme: diphosphomevalonate decarboxylase, encoded by Mapoly0007s0128
7. 3-methylbut-3-en-1-yl diphosphate <=> prenyl diphosphate (EC 5.3.3.2; IPPISOM-RXN)
   enzyme: isopentenyl-diphosphate Delta-isomerase, encoded by Mapoly0066s0080, Mapoly0059s0059

Genes (9): Mapoly0010s0153, Mapoly0032s0155, Mapoly0020s0034, Mapoly0015s0085, Mapoly0214s0007, Mapoly0108s0066, Mapoly0007s0128, Mapoly0066s0080, Mapoly0059s0059

Identifier: PWY-922
Synonyms: isoprenoid pathway; MVA pathway; isopentenyl diphosphate biosynthesis; dimethylallyl diphosphate biosynthesis
Pathway class: Mevalonate Pathways
Part of: superpathway of geranylgeranyldiphosphate biosynthesis I (via mevalonate)
Linked pathways: 3-methylbut-3-en-1-yl diphosphate -> geranyl diphosphate biosynthesis; acetyl-CoA -> pyruvate decarboxylation to acetyl CoA; prenyl diphosphate -> trans, trans-farnesyl diphosphate biosynthesis; (2E,6E)-farnesyl diphosphate -> superpathway of ergosterol biosynthesis I
Evidence in the reference record: computational

Summary (from the reference record of this pathway):
General Information: The biosynthesis of 3-methylbut-3-en-1-yl diphosphate (IPP) occurs via two distinct routes: the mevalonate pathway I (MVA pathway, this pathway) and the methylerythritol phosphate pathway I (MEP pathway). In the former, IPP is synthesized from the condensation of three acetyl-CoA molecules; General background: The biosynthesis of isopentenyl pyrophosphate (IPP) occurs via two distinct routes: the mevalonate pathway (MVA pathway, this pathway) and the methylerythritol phosphate pathway I (MEP pathway) [PMID 10584331]. In the former, IPP is synthesized from the condensation of three acetyl-CoA molecules; in contrast the MEP pathway occurs via the condensation of pyruvate and D-glyceraldehyde 3-phosphate. For many years, the MVA pathway was considered to be the sole source of IPP in all living organisms, however, several inconsistencies led to the discovery of the MEP pathway in bacteria and plants. In the latter the MVA pathway is located in the cytosol whilst the MEP pathway is found in plastids [PMID 12735695]. In eukaryotic cells, the mevalonate pathway leads to phytosterol biosynthesis (plants), superpathway of ergosterol biosynthesis I and dolichols via the formation of farnesyl diphosphate (FPP). IPP from this pathway is also used to synthesize cytosolic geranylgeranyl diphosphate (GGPP) which is used (along with FPP) for the prenylation of proteins. In plants, the mevalonate pathway is also a source of isoprene units for the biosynthesis of a variety of terpenoids (cytokinins, brassinosteroids, sesquiterpenes, polyprenoids). However, the MVA pathway appears not to function independently from the MEP pathway but rather interacts through metabolic cross-talk [PMID 12736259]. About the pathway: This pathway described as mevalonat pathway displays the enzymatic steps that lead to mevalonate and the further conversion towards dimethylallyl pyrophosphate (DMPP) one of the crucial intermediates that give rise to several terpenoid and plant hormone pathways. Most of the enzymes characterized in Arabidopsis thaliana from this pathway have been demonstrated to be fully functional, largely through functional complementation of bacterial and yeast mutant strains. The first enzyme of the pathway, i.e. acetoacetyl (AcAc)-CoA thiolase (AACT; EC 2.3.1.9) that catalyzes the condensation of two acetyl-CoA to form acetoacetyl-CoA has not yet been identified in Arabidopsis. The following enzyme hydroxymethylglutaryl-CoA synthase (HMGS) catalyzes the formation of the thermodynamically favourable aldol condensation of one molecule of AcAc-CoA with acetyl-CoA to form one molecule of S-HMG-CoA [PMID 8566777]. The proposal that the conversion from acetyl-CoA to hydroxymethylglutaryl-CoA comprising two enzymatic steps is carried out by a single enzyme [PMID 1685759] [PMID 8123686] was not confirmed as the yeast mutant deficient in acetoacetyl-CoA thiolase could not be functionally complemented. The isolation and characterization of hydroxymethylglutaryl-CoA synthase from Brassica juncea indicates that those conversions are conducted by two independent proteins [PMID 15233626]. The last enzymatic step to form mevalonate is accomplished by hydroxymethylglutaryl-CoA (HMG-CoA) reductase, which are encoded in Arabidopsis by two genes HMG1 and HMG2 from which HMG1 forms two isoforms, HMGR1S and HMGR1L [PMID 10333388]. The enzyme is located within the Endoplasmatic Reticulum (ER) but has also been found within new and so far unidentified vesicular structures in the cytoplasm and within the vacuole of differentiated cotyledon cells [PMID 15618432]. The remaining steps towards DMPP comprise two phosphorylation steps to convert mevalonate to mevalonate-5-diphosphate [PMID 7958957] [PMID 10794536]. Following the ATP-dependent decarboxylation of mevalonate-5-diphosphate to generate isopentenyl-pyrophosphate (IPP) [PMID 10344201] the final enzyme of the pathway, isopentenyl-diphosphate delta-isomerase encoded by two genes (IPP1, IPP2) forms dimethylallyl pyrophosphate (DMPP) [PMID 9484444].
